Alg12
Organism: Rattus norvegicus (translated from human by orthology)
Evidence: text mining, prediction, high-throughput screens or automatic expansion of pathway diagrams; not curated as such by hand
Identifier: B1WBY3

Text-mined or predicted regulation:
Atf6 (Cyclic AMP-dependent transcription factor ATF-6 alpha) induces transcription of Alg12 [ExTRI; PMID 21106106]
Transcription factors without a cited paper, each regulates transcription of Alg12: Zeb1 [ENCODE-proximal]